Organism: Mus musculus (translated from human by orthology)
Modification: phosphorylation
Evidence: text mining, prediction, high-throughput screens or automatic expansion of pathway diagrams; not curated as such by hand; the effect may be indirect

Proteins and sites reported downstream:
- Eps15: Tyr850 [Reactome]

Upstream protein: Ptpn3
Protein name: Tyrosine-protein phosphatase non-receptor type 3